# Pentose phosphate pathway - Desulfosarcina sp. BuS5
KEGG pathway desb00030
Organism: Desulfosarcina sp. BuS5 (Prokaryotes > Bacteria > Thermodesulfobacteriota > Desulfosarcina)
Genes are placed on KEGG's reference pathway by orthology. The organism may not use every step.
Class: Metabolism > Carbohydrate metabolism

## Reactions
- Sedoheptulose 7-phosphate + D-Glyceraldehyde 3-phosphate <=> D-Erythrose 4-phosphate + D-Fructose 6-phosphate (R08575, EC 2.2.1.2). Catalysed by transaldolase: BuS5_01495.
- D-Fructose 6-phosphate <=> alpha-D-Glucose 6-phosphate. alpha-D-Glucose 6-phosphate <=> D-Fructose 6-phosphate (R13199, EC 5.3.1.9). Catalysed by glucose-6-phosphate isomerase: BuS5_01982.
- alpha-D-Glucose 6-phosphate <=> beta-D-Glucose 6-phosphate (R02739, EC 5.3.1.9). Catalysed by glucose-6-phosphate isomerase: BuS5_01982.
- D-Glyceraldehyde => D-Glycerate. D-Glyceraldehyde + H2O + Oxidized ferredoxin <=> D-Glycerate + H+ + Reduced ferredoxin (R08571, EC 1.2.7.5). Catalysed by aldehyde:ferredoxin oxidoreductase: BuS5_02149.
- alpha-D-Glucose 6-phosphate <=> beta-D-Fructose 6-phosphate (R02740, EC 5.3.1.9). Catalysed by glucose-6-phosphate isomerase: BuS5_01982.
